A KEGG organism pathway
Organism: Brucella ovis (Prokaryotes > Bacteria > Alphaproteobacteria > Brucella)
Genes are placed on KEGG's reference pathway by orthology. The organism may not use every step.

Reactions:
* Palmitoyl-CoA => Hexadecanoic acid. Palmitoyl-CoA + H2O <=> CoA + Hexadecanoic acid (R01274, EC 3.1.2.2, 3.1.2.20, 3.1.2.-). Catalysed by acyl-CoA thioesterase I: BOV_0083; acyl-CoA thioesterase II: tesB (BOV_1825); acyl-CoA thioesterase: BOV_1460.

This pathway is Biosynthesis of unsaturated fatty acids - Brucella ovis.
KEGG pathway bov01040
Class: Metabolism > Lipid metabolism
